Organism: Sterolibacterium denitrificans. Proteins placed by automatic annotation (unreviewed entries).

Sub-pathway: phosphatidylethanolamine from CDP-diacylglycerol
Step 2 of 2: phosphatidylserine decarboxylase (EC 4.1.1.65). Genes: psd (SDENCHOL_20115, A0A7Z7MV63)
  a 1,2-diacyl-sn-glycero-3-phospho-L-serine + H(+) = a 1,2-diacyl-sn-glycero-3-phosphoethanolamine + CO2 [RHEA:20828]

Pathway: phosphatidylethanolamine biosynthesis (phospholipid metabolism) in Sterolibacterium denitrificans.
